Transport, Outer Membrane in Nitrosomonas nitrosa Nm146
Subsystem of EMBL GEMs Nitrosomonas nitrosa Nm146, a genome-scale metabolic model of Nitrosomonas nitrosa Nm146. It holds 16 reactions and 9 genes.
The model file names no subsystems; reactions are grouped by the subsystem or pathway that their identifiers have in BiGG, VMH, KEGG or MetaCyc, so a group may be only a fragment of its pathway.

1. Ketogluconate transport via diffusion  extracellular to periplasm
   2-Dehydro-D-gluconate [extracellular space] <=> 2-Dehydro-D-gluconate [periplasm]

2. Benzyl alcohol transport via diffusion (extraorganism to periplasm)
   Benzyl alcohol [periplasm] <=> Benzyl alcohol [extracellular space]

3. Fatty acid (dodecanoate) transport via facilitated irreversible diffusion (extracellular to periplasm)
   Dodecanoate (n-C12:0) [extracellular space] => Dodecanoate (n-C12:0) [periplasm]
   Genes: WP_090666064.1

4. Fe-enterobactin transport via ton system (extracellular)
   Fe-enterobactin [extracellular space] + H+ [periplasm] => H+ [cytosol] + Fe-enterobactin [periplasm]
   Genes: WP_090669895.1 and WP_090670478.1 and WP_090670755.1

5. Hexadecanoate transport via facilitated irreversible diffusion (extracellular to periplasm)
   Hexadecanoate (n-C16:0) [extracellular space] => Hexadecanoate (n-C16:0) [periplasm]
   Genes: WP_090666064.1

6. Hexadecenoate transport via facilitated irreversible diffusion (extracellular to periplasm)
   Hexadecenoate (n-C16:1) [extracellular space] => Hexadecenoate (n-C16:1) [periplasm]
   Genes: WP_090666064.1

7. Isobutyrate transport via diffusion (extracellular to periplasm)
   Isobutyrate [extracellular space] <=> Isobutyrate [periplasm]

8. Octadecanoate transport via facilitated irreversible diffusion (extracellular to periplasm)
   Octadecanoate (n-C18:0) [extracellular space] => Octadecanoate (n-C18:0) [periplasm]
   Genes: WP_090666064.1

9. Octadecenoate (n-C18:1) transport via facilitated irreversible diffusion (extracellular to periplasm)
   Octadecenoate (n-C18:1) [extracellular space] => Octadecenoate (n-C18:1) [periplasm]
   Genes: WP_090666064.1

10. Salmochelin S4 Fe III transport via ton system extracellular
   H+ [periplasm] + Salmochelin-S4-Fe-III [extracellular space] => H+ [cytosol] + Salmochelin-S4-Fe-III [periplasm]
   Genes: WP_090670478.1 and WP_090670749.1 and WP_090670755.1 and WP_090671973.1

11. Tetradecanoate transport via facilitated irreversible diffusion (extracellular to periplasm)
   Tetradecanoate (n-C14:0) [extracellular space] => Tetradecanoate (n-C14:0) [periplasm]
   Genes: WP_090666064.1

12. Tetradecenoate transport via facilitated irreversible diffusion (extracellular to periplasm)
   Tetradecenoate (n-C14:1) [extracellular space] => Tetradecenoate (n-C14:1) [periplasm]
   Genes: WP_090666064.1

13. Novobiocin transport via diffusion (extracellular to periplasm)
   Novobiocin [extracellular space] <=> Novobiocin [periplasm]
   Genes: none (spontaneous)

14. Novobiocin transport via TolC system
   H+ [periplasm] + Novobiocin [periplasm] => H+ [cytosol] + Novobiocin [extracellular space]
   Genes: WP_090666357.1 and WP_090666359.1 and WP_090667512.1

15. Rifampin transport via diffusion (extracellular to periplasm)
   Rifampin [extracellular space] <=> Rifampin [periplasm]
   Genes: none (spontaneous)

16. Rifampin transport via TolC system
   H+ [periplasm] + Rifampin [periplasm] => H+ [cytosol] + Rifampin [extracellular space]
   Genes: WP_090666357.1 and WP_090666359.1 and WP_090667512.1